Methylglyoxal degradation in Qipengyuania soli

Class: Secondary metabolite metabolism. Proteins placed by automatic annotation (unreviewed entries).

Sub-pathway: (R)-lactate from methylglyoxal
Step 2 of 2: hydroxyacylglutathione hydrolase (EC 3.1.2.6). Genes: gloB (IRL76_07015, A0A7S8ITH5)
  an S-(2-hydroxyacyl)glutathione + H2O = a 2-hydroxy carboxylate + glutathione + H(+) [RHEA:21864]
